Organism: Falsochrobactrum shanghaiense. Proteins placed by automatic annotation (unreviewed entries).

Sub-pathway: GMP from guanine
Step 1 of 1: hypoxanthine phosphoribosyltransferase (EC 2.4.2.8); xanthine phosphoribosyltransferase (EC 2.4.2.22). Genes: gpt (DKP76_09065, A0A316JRP0)
  GMP + diphosphate = guanine + 5-phospho-alpha-D-ribose 1-diphosphate [RHEA:25424]
  IMP + diphosphate = hypoxanthine + 5-phospho-alpha-D-ribose 1-diphosphate [RHEA:17973]
  XMP + diphosphate = xanthine + 5-phospho-alpha-D-ribose 1-diphosphate [RHEA:10800]

Pathway: GMP biosynthesis via salvage pathway (purine metabolism) in Falsochrobactrum shanghaiense.
